altered energy homeostasis pathway
Pan paniscus, Rat Genome Database Pathway Ontology annotations

Those pathways of energy homeostasis that deviate from what their normal course should be. Obesity in particular has been associated with disturbances in the control of energy balance.

Identifier: PW:0000359
Parent terms: is a energy homeostasis pathway; is a altered homeostasis pathway
Child terms with annotated genes: altered leptin system pathway (3); altered melanocortin system pathway (5); altered insulin signaling pathway (2); altered citric acid cycle pathway (2)
Evidence codes: ISO sequence orthology

Genes annotated directly (5):
- LEPR (leptin receptor): ISO PMID:11102451; ISO PMID:15703762
- MC4R (melanocortin 4 receptor): ISO PMID:15189116
- LEP (leptin): ISO PMID:11102451; ISO PMID:15703762
- PCSK1 (proprotein convertase subtilisin/kexin type 1): ISO PMID:11874690
- POMC (proopiomelanocortin): ISO PMID:11874690

Further genes annotated to more specific terms (6):
- AGRP (agouti related neuropeptide)
- FH (fumarate hydratase)
- INS (insulin)
- INSR (insulin receptor)
- SDC1 (syndecan 1)
- SDHB (succinate dehydrogenase complex iron sulfur subunit B)
